EMBL GEMs Nocardiopsis ganjiahuensis DSM 45031: Anaplerotic Reactions
Organism: Nocardiopsis ganjiahuensis DSM 45031
7 reactions and 7 genes.
The model file names no subsystems; reactions are grouped by the subsystem or pathway that their identifiers have in BiGG, VMH, KEGG or MetaCyc, so a group may be only a fragment of its pathway.

- Isocitrate → Glyoxylate + Succinate in the cytosol. Isocitrate lyase (EC 4.1.3.1), encoded by WP_017587009.1.
- L-Malate + Nicotinamide adenine dinucleotide → CO2 + Nicotinamide adenine dinucleotide - reduced + Pyruvate in the cytosol. Malic enzyme (NAD) (EC 1.1.1.39), encoded by WP_017585059.1.
- L-Malate + Nicotinamide adenine dinucleotide phosphate → CO2 + Nicotinamide adenine dinucleotide phosphate - reduced + Pyruvate in the cytosol. Malic enzyme (NADP) (EC 1.1.1.40), encoded by WP_017585059.1 or WP_017590557.1.
- H2O + Diphosphate → H+ + 2 Phosphate in the cytosol. Inorganic diphosphatase (EC 3.6.1.1), encoded by WP_017590691.1 or WP_026119451.1.
- H2O + Inorganic triphosphate → H+ + Phosphate + Diphosphate in the cytosol. Inorganic triphosphatase (EC 3.6.1.25), encoded by WP_017590691.1.
- CO2 + H2O + Phosphoenolpyruvate → H+ + Oxaloacetate + Phosphate in the cytosol. Phosphoenolpyruvate carboxylase (EC 4.1.1.31), encoded by WP_017585319.1.
- ATP + Oxaloacetate → ADP + CO2 + Phosphoenolpyruvate in the cytosol. Phosphoenolpyruvate carboxykinase (EC 4.1.1.49), encoded by WP_017585566.1.